Longevity regulating pathway - multiple species - Notothenia coriiceps (black rockcod)
KEGG pathway ncc04213
Organism: Notothenia coriiceps (black rockcod) (Eukaryotes > Animals > Fishes > other Teleostei)
Genes are placed on KEGG's reference pathway by orthology. The organism may not use every step.
Class: Organismal Systems > Aging

Interactions and regulation (reference wiring, genes placed by orthology):
  ins activates insra.
  insra activates irs2b group (irs2b, irs4b, 104944906 [IRS1], 104949454 [IRS1], 104961594 [IRS2]).
  irs2b group activates pik3ca group (pik3ca, pik3r2, pik3r3b, pik3r1, pik3r3, 104956376 [PIK3CA_B_D], 104967189 [PIK3CA_B_D], 104943527 [PIK3R1_2_3], 104946911 [PIK3R1_2_3], 104959044 [PIK3R1_2_3]).
  pik3ca group activates Phosphatidylinositol-3,4,5-trisphosphate.
  Phosphatidylinositol-3,4,5-trisphosphate activates akt2 group (akt2, akt1, 104949463 [AKT], 104953747 [AKT], 104965645 [AKT]).
  akt2 group activates adcy1b group (adcy1b, adcy2, adcy6a, adcy6b, adcy9a, adcy9b, 104952475 [ADCY2], 104942196 [ADCY3], 104945720 [ADCY3], si:dkey-206f10.1, 104960179 [ADCY9]).
  akt2 group inhibits foxo1 group (foxo1, foxo6b, foxo3b, 104967635 [FOXO1]) by phosphorylation.
  akt2 group activates akt1s1/104956725 [MTOR] by phosphorylation.
  akt2 group indirectly activates prkaa1 group (prkaa1, prkaa2, prkab1b, prkag1, prkag3b, prkag3a, 104952377 [PRKAB], 104965153 [PRKAB], 104957657 [PRKAG]).
  adcy1b group activates 3',5'-Cyclic AMP.
  3',5'-Cyclic AMP activates prkacba group (prkacba, prkacaa, 104956098 [PKA], 104956568 [PKA]).
  prkacba group inhibits foxo1 group by phosphorylation.
  foxo1 group induces expression of sod2.
  prkaa1 group inhibits akt1s1/104956725 [MTOR].
  akt1s1/104956725 [MTOR] activates rps6kb1/104965260 [RPS6KB] by phosphorylation.
  hrasa/kras/104950842 [KRAS] activates pik3ca group.
  104944906 [IRS1]/104949454 [IRS1] activates pik3ca group.
  akt2 group inhibits foxo6b/foxo3b by phosphorylation.
  akt2 group activates 104956725 [MTOR] by phosphorylation.
  foxo6b/foxo3b induces expression of sod2/sod1 and hspa1b group (hspa1b, hspa6, hspa8, hspb6, cryab, 104944608 [HSPA1_6_8], 104961379 [HSPA1_6_8]).
  104956725 [MTOR] activates rps6kb1/104965260 [RPS6KB] by phosphorylation.
  104956725 [MTOR] inhibits eif4ebp2.
  eif4ebp2 induces expression of sod2/sod1 and hspa1b group.
  sirt1 activates foxo1 group.
  prkaa1 group inhibits 104956725 [MTOR].
  hdac1/104950753 [HDAC1_2] indirectly inhibits sirt1.
  insra activates 104944906 [IRS1]/104949454 [IRS1] and pik3ca/104956376 [PIK3CA_B_D]/104967189 [PIK3CA_B_D].
  104944906 [IRS1]/104949454 [IRS1] activates pik3ca/104956376 [PIK3CA_B_D]/104967189 [PIK3CA_B_D].
  pik3ca/104956376 [PIK3CA_B_D]/104967189 [PIK3CA_B_D] activates Phosphatidylinositol-3,4,5-trisphosphate.
  rps6kb1/104965260 [RPS6KB] inhibits foxa2/104953351 [FOXA2].
  foxa2/104953351 [FOXA2] induces expression of sod2.
  foxo6b/foxo3b induces expression of sod2.
  sirt1 activates foxo6b/foxo3b.

Genes:
  104956376: LOW QUALITY PROTEIN: phosphatidylinositol 4,5-bisphosphate 3-kinase catalytic subunit delta isoform-like [K00922; EC 2.7.1.153]
  pik3ca (104960975): phosphatidylinositol 4,5-bisphosphate 3-kinase catalytic subunit alpha isoform [K00922; EC 2.7.1.153]
  104967189: LOW QUALITY PROTEIN: phosphatidylinositol 4,5-bisphosphate 3-kinase catalytic subunit alpha isoform-like [K00922; EC 2.7.1.153]
  104943527: phosphatidylinositol 3-kinase regulatory subunit alpha-like [K02649]
  pik3r2 (104944851): phosphatidylinositol 3-kinase regulatory subunit beta [K02649]
  104946911: phosphatidylinositol 3-kinase regulatory subunit gamma-like isoform X1 [K02649]
  pik3r3b (104958341): phosphatidylinositol 3-kinase regulatory subunit gamma-like isoform X1 [K02649]
  104959044: phosphatidylinositol 3-kinase regulatory subunit alpha-like [K02649]
  pik3r1 (104960305): phosphatidylinositol 3-kinase regulatory subunit alpha isoform X1 [K02649]
  pik3r3 (104967941): phosphatidylinositol 3-kinase regulatory subunit gamma [K02649]
  hrasa (104948001): GTPase HRas [K02833]
  hspa1b (104942238): heat shock 70 kDa protein-like [K03283]
  104944608: heat shock cognate 71 kDa protein-like [K03283]
  hspa6 (104945953): heat shock 70 kDa protein 6 [K03283]
  hspa8 (104954997): heat shock cognate 71 kDa protein isoform X1 [K03283]
  104961379: heat shock cognate 70 kDa protein-like [K03283]
  clpb (104968286): caseinolytic peptidase B protein homolog [K03695]
  104968287: caseinolytic peptidase B protein homolog [K03695]
  prkacba (104941347): cAMP-dependent protein kinase catalytic subunit beta isoform X1 [K04345; EC 2.7.11.11]
  104956098: cAMP-dependent protein kinase catalytic subunit alpha-like [K04345; EC 2.7.11.11]
  104956568: cAMP-dependent protein kinase catalytic subunit beta-like [K04345; EC 2.7.11.11]
  prkacaa (104960311): cAMP-dependent protein kinase catalytic subunit alpha [K04345; EC 2.7.11.11]
  akt2 (104949205): RAC-beta serine/threonine-protein kinase [K04456; EC 2.7.11.1]
  104949463: RAC serine/threonine-protein kinase [K04456; EC 2.7.11.1]
  akt1 (104949713): RAC-alpha serine/threonine-protein kinase [K04456; EC 2.7.11.1]
  104953747: RAC serine/threonine-protein kinase [K04456; EC 2.7.11.1]
  104965645: RAC serine/threonine-protein kinase [K04456; EC 2.7.11.1]
  ins (104961913): insulin [K04526]
  insra (104961264): insulin receptor [K04527; EC 2.7.10.1]
  sod2 (104947006): superoxide dismutase, Fe-Mn family [K04564; EC 1.15.1.1]
  sod1 (104946280): superoxide dismutase, Cu-Zn family [K04565; EC 1.15.1.1]
  rps6kb1 (104949480): ribosomal protein S6 kinase beta-1 isoform X1 [K04688; EC 2.7.11.1]
  104965260: ribosomal protein S6 kinase beta [K04688; EC 2.7.11.1]
  hdac1 (104946727): histone deacetylase 1/2 [K06067; EC 3.5.1.98]
  104950753: histone deacetylase 1/2 [K06067; EC 3.5.1.98]
  irs2b (104955106): insulin receptor substrate 2 [K07187]
  104961594: insulin receptor substrate 2 [K07187]
  irs4b (104961599): insulin receptor substrate 2 [K07187]
  prkaa1 (104959371): 5'-AMP-activated protein kinase catalytic subunit alpha-1 isoform X1 [K07198; EC 2.7.11.31]
  prkaa2 (104959556): 5'-AMP-activated protein kinase catalytic subunit alpha-2 [K07198; EC 2.7.11.31]
  104952377: 5'-AMP-activated protein kinase subunit beta-2-like [K07199]
  prkab1b (104955653): 5'-AMP-activated protein kinase subunit beta-1-like [K07199]
  104965153: 5'-AMP-activated protein kinase subunit beta-1-like [K07199]
  prkag1 (104941417): 5'-AMP-activated protein kinase subunit gamma-1 [K07200]
  prkag3b (104942933): 5'-AMP-activated protein kinase subunit gamma-3 isoform X1 [K07200]
  prkag3a (104945505): 5'-AMP-activated protein kinase subunit gamma-1-like isoform X1 [K07200]
  104957657: 5'-AMP-activated protein kinase subunit gamma-1-like isoform X1 [K07200]
  foxo1 (104957347): forkhead box protein O1 [K07201]
  104967635: forkhead box protein O1-A-like [K07201]
  104956725: serine\/threonine-protein kinase mTOR-like [K07203; EC 2.7.11.1]
  104950842: GTPase HRas-like [K07827]
  kras (104968078): GTPase KRas isoform X1 [K07827]
  104953351: hepatocyte nuclear factor 3-beta-like [K08035]
  foxa2 (104957697): hepatocyte nuclear factor 3-beta [K08035]
  adcy1b (104962323): adenylate cyclase 1 [K08041; EC 4.6.1.1]
  104952475: adenylate cyclase 2 [K08042; EC 4.6.1.1]
  adcy2 (104962256): adenylate cyclase type 2 [K08042; EC 4.6.1.1]
  104942196: adenylate cyclase 3 [K08043; EC 4.6.1.1]
  104945720: adenylate cyclase 3 [K08043; EC 4.6.1.1]
  adcy6a (104952766): adenylate cyclase 6 [K08046; EC 4.6.1.1]
  adcy6b (104967529): adenylate cyclase 6 [K08046; EC 4.6.1.1]
  si:dkey-206f10.1 (104955036): adenylate cyclase type 8 [K08048; EC 4.6.1.1]
  adcy9a (104952968): adenylate cyclase 9 [K08049; EC 4.6.1.1]
  adcy9b (104960152): adenylate cyclase 9 [K08049; EC 4.6.1.1]
  104960179: adenylate cyclase 9 [K08049; EC 4.6.1.1]
  foxo6b (104963488): forkhead box protein O6-like isoform X1 [K09408]
  foxo3b (104966138): forkhead box protein O3 [K09408]
  hspb6 (104961382): alpha-crystallin A chain-like [K09542]
  cryab (104964648): alpha-crystallin B chain isoform X1 [K09542]
  sirt1 (104964612): NAD-dependent protein deacetylase sirtuin 1 [K11411; EC 2.3.1.286]
  104944906: insulin receptor substrate 1 [K16172]
  104949454: insulin receptor substrate 1 [K16172]
  akt1s1 (104954396): proline-rich AKT1 substrate 1 [K16184]
  eif4ebp2 (104956684): eukaryotic translation initiation factor 4E-binding protein 2 [K18644]
